A KEGG organism pathway
Organism: Saxibacter everestensis (Prokaryotes > Bacteria > Actinomycetota > Saxibacter)
Projected from a reference pathway through KEGG orthologs, so not all of it need apply to this organism.

Reaction sequence 1:
1) L-Glutamyl-tRNA(Glu) => (S)-4-Amino-5-oxopentanoate. L-Glutamyl-tRNA(Glu) + NADPH + H+ <=> (S)-4-Amino-5-oxopentanoate + tRNA(Glu) + NADP+ (R04109, EC 1.2.1.70). Catalysed by glutamyl-tRNA reductase: LWF01_12745.
2) (S)-4-Amino-5-oxopentanoate => 5-Aminolevulinate. 5-Aminolevulinate <=> (S)-4-Amino-5-oxopentanoate (R02272, EC 5.4.3.8). Catalysed by glutamate-1-semialdehyde 2,1-aminomutase: hemL (LWF01_12720).
3) 5-Aminolevulinate => Porphobilinogen. 2 5-Aminolevulinate <=> Porphobilinogen + 2 H2O (R00036, EC 4.2.1.24). Catalysed by porphobilinogen synthase: hemB (LWF01_12730).
4) Porphobilinogen => Hydroxymethylbilane. 4 Porphobilinogen + H2O <=> Hydroxymethylbilane + 4 Ammonia (R00084, EC 2.5.1.61). Catalysed by hydroxymethylbilane synthase: hemC (LWF01_12740).
5) Hydroxymethylbilane => Uroporphyrinogen III. Hydroxymethylbilane <=> Uroporphyrinogen III + H2O (R03165, EC 4.2.1.75). Catalysed by uroporphyrinogen III methyltransferase / synthase: LWF01_12735.
6) Uroporphyrinogen III => Coproporphyrinogen III. Uroporphyrinogen III <=> Coproporphyrinogen III + 4 CO2 (R03197, EC 4.1.1.37). Catalysed by uroporphyrinogen decarboxylase: hemE (LWF01_06240).
7) Coproporphyrinogen III => Coproporphyrin III. Coproporphyrinogen III + 3 Oxygen <=> Coproporphyrin III + 3 Hydrogen peroxide (R04178, EC 1.3.3.15). Catalysed by protoporphyrinogen/coproporphyrinogen III oxidase: hemG (LWF01_06245).
8) Coproporphyrin III => Fe-coproporphyrin III. Fe-coproporphyrin III + 2 H+ <=> Coproporphyrin III + Fe2+ (R11329, EC 4.99.1.9). Catalysed by protoporphyrin/coproporphyrin ferrochelatase: LWF01_06135.
9) Fe-coproporphyrin III => Heme. Fe-coproporphyrin III + 2 Hydrogen peroxide <=> Heme + 2 CO2 + 4 H2O (R11522, EC 1.3.98.5). Catalysed by hydrogen peroxide-dependent heme synthase: LWF01_06250.

Reaction sequence 2 (genes listed for only part of it):
1) L-Glutamate => L-Glutamyl-tRNA(Glu). tRNA(Glu) + L-Glutamate + ATP <=> L-Glutamyl-tRNA(Glu) + Diphosphate + AMP (R05578, EC 6.1.1.17). Catalysed by glutamyl-tRNA synthetase: gltX (LWF01_04495).
2) L-Glutamyl-tRNA(Glu) => (S)-4-Amino-5-oxopentanoate. Reaction R04109 (LWF01_12745), as in step 1 of reaction sequence 1.
3) (S)-4-Amino-5-oxopentanoate => 5-Aminolevulinate. Reaction R02272 (hemL), as in step 2 of reaction sequence 1.
4) 5-Aminolevulinate => Porphobilinogen. Reaction R00036 (hemB), as in step 3 of reaction sequence 1.
5) Porphobilinogen => Hydroxymethylbilane. Reaction R00084 (hemC), as in step 4 of reaction sequence 1.
6) Hydroxymethylbilane => Uroporphyrinogen III. Reaction R03165 (LWF01_12735), as in step 5 of reaction sequence 1.
7) Uroporphyrinogen III => Coproporphyrinogen III. Reaction R03197 (hemE), as in step 6 of reaction sequence 1.
8) Coproporphyrinogen III => Protoporphyrinogen IX. Reaction R03220 or R06895. No gene is listed for this step.
9) Protoporphyrinogen IX => Protoporphyrin. Protoporphyrinogen IX + 3 Oxygen <=> Protoporphyrin + 3 Hydrogen peroxide (R03222, EC 1.3.3.4). Catalysed by protoporphyrinogen/coproporphyrinogen III oxidase: hemG.
10) Protoporphyrin => Heme. Protoporphyrin + Fe2+ <=> Heme + 2 H+ (R00310, EC 4.98.1.1). Catalysed by protoporphyrin/coproporphyrin ferrochelatase: LWF01_06135.

Further reactions:
  Uroporphyrinogen III => Precorrin 2. 2 S-Adenosyl-L-methionine + Uroporphyrinogen III <=> 2 S-Adenosyl-L-homocysteine + Precorrin 2 (R03194, EC 2.1.1.107). Catalysed by uroporphyrinogen III methyltransferase / synthase: LWF01_12735.
  Uroporphyrinogen I => Coproporphyrinogen I. Uroporphyrinogen I <=> Coproporphyrinogen I + 4 CO2 (R04972, EC 4.1.1.37). Catalysed by uroporphyrinogen decarboxylase: hemE.
  Heme => Heme O. Heme + H2O + trans,trans-Farnesyl diphosphate <=> Heme O + Diphosphate (R07411, EC 2.5.1.141). Catalysed by heme o synthase: LWF01_08235.
  Heme O => Heme A. Heme O + H2O + 2 Acceptor <=> Heme A + 2 Reduced acceptor (R07412, EC 1.17.99.9). Catalysed by heme a synthase: LWF01_08225.

The pathway described above: Porphyrin metabolism - Saxibacter everestensis
KEGG pathway sevr00860
Class: Metabolism > Metabolism of cofactors and vitamins

Modules complete in this genome:
  Heme biosynthesis, bacteria, glutamyl-tRNA => coproporphyrin III => heme (M00926)
